A KEGG organism pathway
Organism: Gossypium hirsutum (upland cotton) (Eukaryotes > Plants > Eudicots > Mallow family)
Projected from a reference pathway through KEGG orthologs, so not all of it need apply to this organism.

Reaction sequence 1:
1) CO2 + D-Ribulose 1,5-bisphosphate => 3-Phospho-D-glycerate. D-Ribulose 1,5-bisphosphate + CO2 + H2O <=> 2 3-Phospho-D-glycerate (R00024, EC 4.1.1.39). Catalysed by ribulose-bisphosphate carboxylase large chain: rbcL (3989157), 121226665, 121231910; ribulose-bisphosphate carboxylase small chain: 107912727, 107912728, 107927040, 107916703, 107963813, 107954794, 107952825, 107916926.
2) 3-Phospho-D-glycerate => 3-Phospho-D-glyceroyl phosphate. ATP + 3-Phospho-D-glycerate <=> ADP + 3-Phospho-D-glyceroyl phosphate (R01512, EC 2.7.2.3). Catalysed by phosphoglycerate kinase: 107922096, 107922181, 107889582, 107917863, 107917864, 107891144.
3) 3-Phospho-D-glyceroyl phosphate => D-Glyceraldehyde 3-phosphate. D-Glyceraldehyde 3-phosphate + Orthophosphate + NAD+ <=> 3-Phospho-D-glyceroyl phosphate + NADH + H+ (R01061, EC 1.2.1.12). Catalysed by glyceraldehyde 3-phosphate dehydrogenase (phosphorylating): 107924606, 107924026, 107888701, 107899696, 107892188, 107911757, 107912091, 107886513, 107886514, 107909816, 107962236, 107895144, 107926568, 107926571, 107957019, 107897036, 121229134, 121209400. Alternatively: D-Glyceraldehyde 3-phosphate + Orthophosphate + NADP+ <=> 3-Phospho-D-glyceroyl phosphate + NADPH + H+ (R01063, EC 1.2.1.13). Catalysed by glyceraldehyde-3-phosphate dehydrogenase (NADP+) (phosphorylating): 107922459, 107917007, 107934914, 107897324, 107935841, 107905717, 107905755, 107914182.
4) D-Glyceraldehyde 3-phosphate <=> Glycerone phosphate (R01015, EC 5.3.1.1). Catalysed by triosephosphate isomerase (TIM): 107898584, 107950159, 107916706, 107953108, 107959115, 107922568, 107906555, 107934418, 107886002, 107949084, 107932466, 121207784.
5) D-Glyceraldehyde 3-phosphate + Glycerone phosphate => D-Fructose 1,6-bisphosphate. D-Fructose 1,6-bisphosphate <=> Glycerone phosphate + D-Glyceraldehyde 3-phosphate (R01068, EC 4.1.2.13). Catalysed by fructose-bisphosphate aldolase, class I: 107926947, 107918770, 107903807, 107948544, 107919978, 107919979, 107928128, 107945811, 107913527, 107913529, 107959985, 107905363, 107895164, 107899428, 121216173, 121228124.
6) D-Fructose 1,6-bisphosphate => D-Fructose 6-phosphate. D-Fructose 1,6-bisphosphate + H2O <=> D-Fructose 6-phosphate + Orthophosphate (R00762, EC 3.1.3.11). Catalysed by fructose-1,6-bisphosphatase I: 107924622, 107941694, 107898531, 107928931, 107910443, 107932175, 107899022, 107947382, 107948854, 121223586, 121213706, 121214610.
7) D-Fructose 6-phosphate + D-Glyceraldehyde 3-phosphate <=> D-Erythrose 4-phosphate + D-Xylulose 5-phosphate (R01067, EC 2.2.1.1). Catalysed by transketolase: 107954570, 107941756, 107899903, 107952895, 107945612, 107911586, 121210881.
8) D-Erythrose 4-phosphate + Glycerone phosphate => Sedoheptulose 1,7-bisphosphate. Sedoheptulose 1,7-bisphosphate <=> Glycerone phosphate + D-Erythrose 4-phosphate (R01829, EC 4.1.2.13). Catalysed by fructose-bisphosphate aldolase, class I: 107926947, 107918770, 107903807, 107948544, 107919978, 107919979, 107928128, 107945811, 107913527, 107913529, 107959985, 107905363, 107895164, 107899428, 121216173, 121228124.
9) From the product of step 7: D-Erythrose 4-phosphate + D-Fructose 6-phosphate => Sedoheptulose 7-phosphate + D-Glyceraldehyde 3-phosphate. Sedoheptulose 7-phosphate + D-Glyceraldehyde 3-phosphate <=> D-Erythrose 4-phosphate + D-Fructose 6-phosphate (R08575, EC 2.2.1.2). Catalysed by transaldolase: 107890651, 107896514, 107898983, 107920503, 107943944, 121215926.
10) From the product of step 8: Sedoheptulose 1,7-bisphosphate => Sedoheptulose 7-phosphate. Sedoheptulose 1,7-bisphosphate + H2O <=> Sedoheptulose 7-phosphate + Orthophosphate (R01845, EC 3.1.3.37). Catalysed by sedoheptulose-bisphosphatase: 107935414, 107951495.
11) Sedoheptulose 7-phosphate + D-Glyceraldehyde 3-phosphate <=> D-Ribose 5-phosphate + D-Xylulose 5-phosphate (R01641, EC 2.2.1.1). Catalysed by transketolase: 107954570, 107941756, 107899903, 107952895, 107945612, 107911586, 121210881.
12) D-Ribose 5-phosphate <=> D-Ribulose 5-phosphate (R01056, EC 5.3.1.6). Catalysed by ribose 5-phosphate isomerase A: 107894773, 107886437, 107888985, 107929815, 107926830, 107946276, 107902045, 107916555, 107920983, 107898141, 107910027, 107934514.
13) From the product of step 11: D-Xylulose 5-phosphate => D-Ribulose 5-phosphate. D-Ribulose 5-phosphate <=> D-Xylulose 5-phosphate (R01529, EC 5.1.3.1). Catalysed by ribulose-phosphate 3-epimerase: 107917647, 107926357, 107926380, 107926703, 107895534, 107951272, 107953525, 121211034.
14) D-Ribulose 5-phosphate => D-Ribulose 1,5-bisphosphate. ATP + D-Ribulose 5-phosphate <=> ADP + D-Ribulose 1,5-bisphosphate (R01523, EC 2.7.1.19). Catalysed by phosphoribulokinase: 107946792, 107938584, 107946652, 107941387.

Reaction sequence 2:
1) Phosphoenolpyruvate => Oxaloacetate. Orthophosphate + Oxaloacetate <=> H2O + Phosphoenolpyruvate + CO2 (R00345, EC 4.1.1.31). Catalysed by phosphoenolpyruvate carboxylase: 107946467, 107928294, 107915834, 107917197, 107909179, 107888527, 107934792, 107895337, 107920383.
2) Oxaloacetate <=> L-Aspartate. L-Aspartate + 2-Oxoglutarate <=> Oxaloacetate + L-Glutamate (R00355, EC 2.6.1.1). Catalysed by aspartate aminotransferase, cytoplasmic: 107953835, 107900511, 107953834, 107901245, 121218468, 107900512; aspartate aminotransferase, mitochondrial: 107915381, 107896758, 107888512, 107931350.
3) L-Aspartate <=> Oxaloacetate. Reaction R00355 (107953835, 107900511, 107953834, 107901245, 121218468, 107900512, 107915381, 107896758, 107888512, 107931350), as in step 2 of reaction sequence 2.
4) Oxaloacetate => (S)-Malate. (S)-Malate + NAD+ <=> Oxaloacetate + NADH + H+ (R00342, EC 1.1.1.37). Catalysed by malate dehydrogenase: 107936241, 107890568, 107938660, 107940531, 107897068, 107947482, 121220994; malate dehydrogenase: 107950511, 107926717, 107917747, 107912129, 107948725, 107935268, 107922020, 107925450, 107903665, 107953505, 107886143, 107917950, 107949820, 121202959.
5) (S)-Malate => Pyruvate. (S)-Malate + NAD+ <=> Pyruvate + CO2 + NADH + H+ (R00214, EC 1.1.1.39). Catalysed by malate dehydrogenase (decarboxylating): 107911964, 107948661, 107952931, 107954551, 107957250, 107960344.
6) Pyruvate <=> L-Alanine. L-Alanine + 2-Oxoglutarate <=> Pyruvate + L-Glutamate (R00258, EC 2.6.1.2). Catalysed by alanine transaminase: 107906033, 107913835, 107960745, 107897463; glutamate--glyoxylate aminotransferase: 107909695, 121219607.
7) L-Alanine <=> Pyruvate. Reaction R00258 (107906033, 107913835, 107960745, 107897463, 107909695, 121219607), as in step 6 of reaction sequence 2.
8) Pyruvate => Phosphoenolpyruvate. ATP + Pyruvate + Orthophosphate <=> AMP + Phosphoenolpyruvate + Diphosphate (R00206, EC 2.7.9.1). Catalysed by pyruvate, orthophosphate dikinase: 107897656, 107915082.

Reaction sequence 3:
1) Phosphoenolpyruvate => Oxaloacetate. Reaction R00345 (107946467, 107928294, 107915834, 107917197, 107909179, 107888527, 107934792, 107895337, 107920383), as in step 1 of reaction sequence 2.
2) Oxaloacetate => (S)-Malate. (S)-Malate + NADP+ <=> Oxaloacetate + NADPH + H+ (R00343, EC 1.1.1.82). Catalysed by malate dehydrogenase (NADP+): 107904294, 107943658.
3) (S)-Malate <=> Pyruvate + CO2. (S)-Malate + NADP+ <=> Pyruvate + CO2 + NADPH + H+ (R00216, EC 1.1.1.40). Catalysed by malate dehydrogenase (oxaloacetate-decarboxylating)(NADP+): 107897092, 107913882, 107953852, 107951402, 107951802, 107897353, 107950654, 107932189, 107940158, 107906971, 107901517.
4) Pyruvate => Phosphoenolpyruvate. Reaction R00206 (107897656, 107915082), as in step 8 of reaction sequence 2.

Further reactions:
* Oxaloacetate => Phosphoenolpyruvate. ATP + Oxaloacetate <=> ADP + Phosphoenolpyruvate + CO2 (R00341, EC 4.1.1.49). Catalysed by phosphoenolpyruvate carboxykinase (ATP): 107950503, 107933840, 107935259, 107913366, 107945321.

Compounds on the reference map, across all species:
H2O; CO2; Pyruvate; Oxaloacetate; L-Alanine; L-Aspartate; Phosphoenolpyruvate; D-Fructose 6-phosphate; Glycerone phosphate; D-Ribose 5-phosphate; D-Glyceraldehyde 3-phosphate; (S)-Malate; 3-Phospho-D-glycerate; D-Ribulose 5-phosphate; D-Xylulose 5-phosphate; 3-Phospho-D-glyceroyl phosphate; D-Erythrose 4-phosphate; D-Fructose 1,6-bisphosphate; Sedoheptulose 1,7-bisphosphate; D-Ribulose 1,5-bisphosphate; Sedoheptulose 7-phosphate

The pathway described above: Carbon fixation in photosynthetic organisms - Gossypium hirsutum (upland cotton)
KEGG pathway ghi00710
Class: Metabolism > Energy metabolism

Modules complete in this genome:
* C4-dicarboxylic acid cycle, phosphoenolpyruvate carboxykinase type (M00170)
* C4-dicarboxylic acid cycle, NAD - malic enzyme type (M00171)
* C4-dicarboxylic acid cycle, NADP - malic enzyme type (M00172)
* CAM (Crassulacean acid metabolism), dark (M00168)
* Reductive pentose phosphate cycle (Calvin cycle) (M00165)
* CAM (Crassulacean acid metabolism), light (M00169)

Related pathways:
* Glycolysis / Gluconeogenesis; Phenylalanine, tyrosine and tryptophan biosynthesis; Glyoxylate and dicarboxylate metabolism
